Acetyl-CoA biosynthesis in Mycobacterium dioxanotrophicus

Class: Metabolic intermediate biosynthesis. Proteins placed by automatic annotation (unreviewed entries).

Sub-pathway: acetyl-CoA from acetate
Step 1 of 2: acetate kinase (EC 2.7.2.1). Genes: ackA (BTO20_32060, A0A1Y0CBE0)
  acetate + ATP = acetyl phosphate + ADP [RHEA:11352]
Step 2 of 2: phosphate acetyltransferase (EC 2.3.1.8). Genes: BTO20_32065 (A0A1Y0CBT9)
  acetyl-CoA + phosphate = acetyl phosphate + CoA [RHEA:19521]
